1-deoxy-D-xylulose 5-phosphate biosynthesis in Agromyces tardus

Class: Metabolic intermediate biosynthesis. Proteins placed by automatic annotation (unreviewed entries).

Sub-pathway: 1-deoxy-D-xylulose 5-phosphate from D-glyceraldehyde 3-phosphate and pyruvate
Step 1 of 1: 1-deoxy-D-xylulose-5-phosphate synthase (EC 2.2.1.7). Genes: dxs (EDM22_06995, A0A3M8AGX1)
  D-glyceraldehyde 3-phosphate + pyruvate + H(+) = 1-deoxy-D-xylulose 5-phosphate + CO2 [RHEA:12605]
